Thiamine diphosphate biosynthesis in Pseudopedobacter saltans DSM 12145

Class: Cofactor biosynthesis. Proteins placed by automatic annotation (unreviewed entries).

Sub-pathway: thiamine phosphate from 4-amino-2-methyl-5-diphosphomethylpyrimidine and 4-methyl-5-(2-phosphoethyl)-thiazole
Step 1 of 1: thiamine phosphate synthase (EC 2.5.1.3). Genes: thiE (Pedsa_1382, F0SEQ8)
  2-(2-carboxy-4-methylthiazol-5-yl)ethyl phosphate + 4-amino-2-methyl-5-(diphosphooxymethyl)pyrimidine + 2 H(+) = thiamine phosphate + CO2 + diphosphate [RHEA:47848]
  4-methyl-5-(2-phosphooxyethyl)-thiazole + 4-amino-2-methyl-5-(diphosphooxymethyl)pyrimidine + H(+) = thiamine phosphate + diphosphate [RHEA:22328]
  2-[(2R,5Z)-2-carboxy-4-methylthiazol-5(2H)-ylidene]ethyl phosphate + 4-amino-2-methyl-5-(diphosphooxymethyl)pyrimidine + 2 H(+) = thiamine phosphate + CO2 + diphosphate [RHEA:47844]

Sub-pathway: thiamine diphosphate from thiamine phosphate
Step 1 of 1: thiamine-phosphate kinase (EC 2.7.4.16). Genes: thiL (Pedsa_3018, F0S9K4)
  thiamine phosphate + ATP = thiamine diphosphate + ADP [RHEA:15913]

Not placed at a step:
Member: phosphomethylpyrimidine synthase (EC 4.1.99.17). Genes: thiC (Pedsa_1385, F0SER1)
  5-amino-1-(5-phospho-beta-D-ribosyl)imidazole + S-adenosyl-L-methionine = 4-amino-2-methyl-5-(phosphooxymethyl)pyrimidine + CO + 5'-deoxyadenosine + formate + L-methionine + 3 H(+) [RHEA:24840]
Member: thiazole synthase (EC 2.8.1.10). Genes: thiG (Pedsa_1381, F0SEQ7)
  [ThiS sulfur-carrier protein]-C-terminal-Gly-aminoethanethioate + 2-iminoacetate + 1-deoxy-D-xylulose 5-phosphate = [ThiS sulfur-carrier protein]-C-terminal Gly-Gly + 2-[(2R,5Z)-2-carboxy-4-methylthiazol-5(2H)-ylidene]ethyl phosphate + 2 H2O + H(+) [RHEA:26297]
